# Haloarcula taiwanensis

Carbohydrate-active enzymes of this genome, by CAZy family (locus or protein name [GenBank protein]).
Taxonomy ID: 1932004
Lineage: cellular organisms; Archaea; Methanobacteriati; Methanobacteriota; Stenosarchaea group; Halobacteria; Halobacteriales; Haloarculaceae; Haloarcula
Glycoside Hydrolases (GH) in 13 proteins; GlycosylTransferases (GT) in 44 proteins; Carbohydrate-Binding Modules (CBM) in 3 proteins

GH3
  BVU17_08295 [AUG48874.1]
GH13
  BVU17_12030 [AUG48216.1]
  BVU17_11455 [AUG48107.1]
  BVU17_13580 [AUG48503.1]
  BVU17_04730 [AUG46856.1]
  BVU17_04725 [AUG46855.1]
GH15
  BVU17_13590 [AUG48505.1]
GH15+GH15
  BVU17_12025 [AUG48215.1]
GH32
  BVU17_10015 [AUG47833.1]
GH68
  BVU17_10010 [AUG47832.1]
GH77
  BVU17_12005 [AUG48211.1]
GH97+CBM35+GH97+CBM13
  BVU17_04630 [AUG46837.1]
GHnc
  BVU17_11410 [AUG48099.1]
GT2
  BVU17_16065 [AUG49094.1]
  BVU17_16895 [AUG49250.1]
  BVU17_11390 [AUG48095.1]
  BVU17_16935 [AUG49258.1]
  BVU17_16150 [AUG49111.1]
  BVU17_05850 [AUG48842.1]
  BVU17_11625 [AUG48140.1]
  BVU17_16105 [AUG49102.1]
  BVU17_07620 [AUG47396.1]
  BVU17_05915 [AUG47084.1]
  BVU17_03610 [AUG46652.1]
  BVU17_07895 [AUG47448.1]
  BVU17_07515 [AUG47375.1]
  BVU17_05870 [AUG47075.1]
  BVU17_07645 [AUG47401.1]
  BVU17_08005 [AUG47464.1]
GT4
  BVU17_10370 [AUG47901.1]
  BVU17_10330 [AUG47893.1]
  BVU17_10340 [AUG47895.1]
  BVU17_16080 [AUG49097.1]
  BVU17_09385 [AUG47716.1]
  BVU17_16085 [AUG49098.1]
  BVU17_10320 [AUG47891.1]
  BVU17_16915 [AUG49254.1]
  BVU17_10325 [AUG47892.1]
  BVU17_16910 [AUG49253.1]
  BVU17_10335 [AUG47894.1]
  BVU17_16075 [AUG49096.1]
  BVU17_16870 [AUG49246.1]
  BVU17_12010 [AUG48212.1]
  BVU17_10360 [AUG47899.1]
  BVU17_17200 [AUG49305.1]
  BVU17_10345 [AUG47896.1]
  BVU17_09395 [AUG47718.1]
  BVU17_08095 [AUG47478.1]
  BVU17_08075 [AUG47474.1]
  BVU17_05895 [AUG47080.1]
  BVU17_04535 [AUG46819.1]
  BVU17_08065 [AUG47472.1]
  BVU17_05880 [AUG47077.1]
GT20
  BVU17_04790 [AUG46868.1]
GT66
  BVU17_05845 [AUG47071.1]
  BVU17_02285 [AUG46406.1]
GT75
  BVU17_07485 [AUG47369.1]
CBM6+CBM6+CBM6
  BVU17_16125 [AUG49106.1]